D-alanine biosynthesis in Candidatus Accumulibacter regalis

Class: Amino-acid biosynthesis. Proteins placed by automatic annotation (unreviewed entries).

Sub-pathway: D-alanine from L-alanine
Step 1 of 1: alanine racemase (EC 5.1.1.1). Genes: dadX (AW11_01241, A0A011PQP3)
  L-alanine = D-alanine [RHEA:20249]
